# KEGG_ACID_PHOSPHATASE

Organism: Populus trichocarpa
Source: PlantGSEA

acid phosphatase

Genes (2):
- Potri.008G139300
- Potri.008G139100
